Ectoine biosynthesis in Comamonas serinivorans

Class: Amine and polyamine biosynthesis. Proteins placed by automatic annotation (unreviewed entries).

Sub-pathway: L-ectoine from L-aspartate 4-semialdehyde
Step 1 of 3: diaminobutyrate--2-oxoglutarate transaminase (EC 2.6.1.76). Genes: CCO03_13315 (A0A1Y0EQK4)
  L-2,4-diaminobutanoate + 2-oxoglutarate = L-aspartate 4-semialdehyde + L-glutamate [RHEA:11160]
Step 2 of 3: diaminobutyrate acetyltransferase (EC 2.3.1.178). Genes: ectA (CCO03_13320, A0A1Y0EPH4)
  L-2,4-diaminobutanoate + acetyl-CoA = (2S)-4-acetamido-2-aminobutanoate + CoA + H(+) [RHEA:16901]
Step 3 of 3: ectoine synthase (EC 4.2.1.108). Genes: ectC (CCO03_13310, A0A1Y0EQ52)
  (2S)-4-acetamido-2-aminobutanoate = L-ectoine + H2O [RHEA:17281]
